IL2 signalling
Organism: Danio rerio
Source: CellChatDB

Ligand -> receptor pairs (+ joins subunits):
1. il15 -> il15ra+il2rb (secreted signaling; KEGG: mmu04060)

Ligand-side genes: il15
Receptor genes: il15ra; il2rb